Target: Ssh3
Organism: Mus musculus (translated from human by orthology)
Identifier: Q8K330
Protein name: Protein phosphatase Slingshot homolog 3

Regulation collected from pathway and interaction resources:
Atm (Serine-protein kinase ATM) acts on Ssh3 [SPIKE; PMID 17525332]
Limk1 (LIM domain kinase 1) acts on Ssh3 [HPRD, PhosphoPoint; PMID 15660133]
Signalling regulators without a cited paper, each acts on Ssh3: Aurkb [HPRD, PhosphoSite, iPTMnet, phosphoELM]
Phosphorylation at Ser38 by Aurkb [HPRD, PhosphoSite, phosphoELM]